L-isoleucine biosynthesis in Hypholoma sublateritium FD-334 SS-4

Class: Amino-acid biosynthesis. Proteins placed by automatic annotation (unreviewed entries).

Sub-pathway: 2-oxobutanoate from L-threonine
Step 1 of 1: threonine ammonia-lyase (EC 4.3.1.19). Genes: HYPSUDRAFT_143134 (A0A0D2NLV4)
  L-threonine = 2-oxobutanoate + NH4(+) [RHEA:22108]

Sub-pathway: L-isoleucine from 2-oxobutanoate
Step 1 of 4: acetolactate synthase (EC 2.2.1.6). Genes: HYPSUDRAFT_136589 (A0A0D2LAM6)
  2 pyruvate + H(+) = (2S)-2-acetolactate + CO2 [RHEA:25249]
Step 2 of 4: ketol-acid reductoisomerase (NADP(+)) (EC 1.1.1.86); ketol-acid reductoisomerase [NAD(P)(+)] (EC 1.1.1.383). Genes: HYPSUDRAFT_159259 (A0A0D2PCK1)
  (2R)-2,3-dihydroxy-3-methylbutanoate + NADP(+) = (2S)-2-acetolactate + NADPH + H(+) [RHEA:22068]
  (2R,3R)-2,3-dihydroxy-3-methylpentanoate + NADP(+) = (S)-2-ethyl-2-hydroxy-3-oxobutanoate + NADPH + H(+) [RHEA:13493]
Step 3 of 4: dihydroxy-acid dehydratase (EC 4.2.1.9). Genes: HYPSUDRAFT_42398 (A0A0D2PN15)
  (2R)-2,3-dihydroxy-3-methylbutanoate = 3-methyl-2-oxobutanoate + H2O [RHEA:24809]
  (2R,3R)-2,3-dihydroxy-3-methylpentanoate = (S)-3-methyl-2-oxopentanoate + H2O [RHEA:27694]
Step 3 of 4: dihydroxy-acid dehydratase (EC 4.2.1.9). Genes: HYPSUDRAFT_130832 (A0A0D2PHA7)
  (2R,3R)-2,3-dihydroxy-3-methylpentanoate = (S)-3-methyl-2-oxopentanoate + H2O [RHEA:27694]
  (2R)-2,3-dihydroxy-3-methylbutanoate = 3-methyl-2-oxobutanoate + H2O [RHEA:24809]

Not placed at a step:
Other members. Genes: HYPSUDRAFT_61489 (A0A0D2MZ92), HYPSUDRAFT_66347 (A0A0D2P3Y2), HYPSUDRAFT_34870 (A0A0D2Q7R4)
